# Cell wall organisation > hemicellulose > arabinogalactan > modification

Organism: Lolium perenne
Source: MapMan bin assignment (PLAZA 5.0)

Cell wall organisation > hemicellulose > arabinogalactan > modification > beta-1,3-galactosidase (GH43) (2):
- V3.Lp_chr3_0G18402
- V3.Lp_chr4_0G24386

Identifier: 21.2.5.2
Parent bin: Cell wall organisation > hemicellulose > arabinogalactan
Child terms with annotated genes: Cell wall organisation > hemicellulose > arabinogalactan > modification > beta-1,3-galactosidase (GH43) (2)
